# Oropetium_20150105_18139 targets (part 2 of 2)

Organism: Oropetium thomaeum
Source: PlantRegMap
Method: promoter scan with the factor's binding motif, no further support

Genes with the motif in their promoter, continued:
Oropetium_20150105_10086, Oropetium_20150105_10946, Oropetium_20150105_03339, Oropetium_20150105_25854, Oropetium_20150105_05863, Oropetium_20150105_06356, Oropetium_20150105_28303, Oropetium_20150105_06509, Oropetium_20150105_09226, Oropetium_20150105_20985, Oropetium_20150105_21284, Oropetium_20150105_09946, Oropetium_20150105_26721, Oropetium_20150105_01906, Oropetium_20150105_15571, Oropetium_20150105_16248, Oropetium_20150105_01755, Oropetium_20150105_09577, Oropetium_20150105_06153, Oropetium_20150105_00736, Oropetium_20150105_22841, Oropetium_20150105_10180, Oropetium_20150105_20671, Oropetium_20150105_14264, Oropetium_20150105_14175,
Oropetium_20150105_27610, Oropetium_20150105_07893, Oropetium_20150105_27291, Oropetium_20150105_27603, Oropetium_20150105_05292, Oropetium_20150105_02978, Oropetium_20150105_18181, Oropetium_20150105_15835, Oropetium_20150105_20494, Oropetium_20150105_16269, Oropetium_20150105_26065, Oropetium_20150105_02463, Oropetium_20150105_13754, Oropetium_20150105_00660, Oropetium_20150105_08354, Oropetium_20150105_18192, Oropetium_20150105_02739, Oropetium_20150105_07250, Oropetium_20150105_16562, Oropetium_20150105_10095, Oropetium_20150105_22605, Oropetium_20150105_03374, Oropetium_20150105_26953, Oropetium_20150105_18511, Oropetium_20150105_07781,
Oropetium_20150105_23811, Oropetium_20150105_27862, Oropetium_20150105_07003, Oropetium_20150105_22547, Oropetium_20150105_28114, Oropetium_20150105_22760, Oropetium_20150105_23967, Oropetium_20150105_24375, Oropetium_20150105_14628, Oropetium_20150105_25805, Oropetium_20150105_01100, Oropetium_20150105_03753, Oropetium_20150105_25416, Oropetium_20150105_23662, Oropetium_20150105_14272, Oropetium_20150105_18841, Oropetium_20150105_05181, Oropetium_20150105_23384, Oropetium_20150105_13234, Oropetium_20150105_13149, Oropetium_20150105_07824, Oropetium_20150105_18680, Oropetium_20150105_05921, Oropetium_20150105_23391, Oropetium_20150105_06763,
Oropetium_20150105_00409, Oropetium_20150105_12984, Oropetium_20150105_21432, Oropetium_20150105_00231, Oropetium_20150105_02909, Oropetium_20150105_22663, Oropetium_20150105_07471, Oropetium_20150105_28271, Oropetium_20150105_22479, Oropetium_20150105_16070, Oropetium_20150105_24425, Oropetium_20150105_20752, Oropetium_20150105_26877, Oropetium_20150105_01900, Oropetium_20150105_23867, Oropetium_20150105_15929, Oropetium_20150105_26241, Oropetium_20150105_05725, Oropetium_20150105_13718, Oropetium_20150105_04715, Oropetium_20150105_05306, Oropetium_20150105_17759, Oropetium_20150105_16389, Oropetium_20150105_23736, Oropetium_20150105_24766,
Oropetium_20150105_01418, Oropetium_20150105_24484, Oropetium_20150105_14520, Oropetium_20150105_00597, Oropetium_20150105_09619, Oropetium_20150105_26952, Oropetium_20150105_25566, Oropetium_20150105_03512, Oropetium_20150105_23801, Oropetium_20150105_10017, Oropetium_20150105_18525, Oropetium_20150105_08653, Oropetium_20150105_08019, Oropetium_20150105_03862, Oropetium_20150105_04593, Oropetium_20150105_07894, Oropetium_20150105_11277, Oropetium_20150105_00646, Oropetium_20150105_01811, Oropetium_20150105_03769, Oropetium_20150105_16046, Oropetium_20150105_12414, Oropetium_20150105_28422, Oropetium_20150105_26867, Oropetium_20150105_04882,
Oropetium_20150105_11188, Oropetium_20150105_09856, Oropetium_20150105_21730, Oropetium_20150105_14823, Oropetium_20150105_25638, Oropetium_20150105_11961, Oropetium_20150105_04141, Oropetium_20150105_03960, Oropetium_20150105_10085, Oropetium_20150105_23489, Oropetium_20150105_18008, Oropetium_20150105_05934, Oropetium_20150105_26045, Oropetium_20150105_10285, Oropetium_20150105_09921, Oropetium_20150105_12098, Oropetium_20150105_25148, Oropetium_20150105_12119, Oropetium_20150105_02111, Oropetium_20150105_26722, Oropetium_20150105_06079, Oropetium_20150105_26512, Oropetium_20150105_16791, Oropetium_20150105_21104, Oropetium_20150105_14475,
Oropetium_20150105_12400, Oropetium_20150105_21997, Oropetium_20150105_07262, Oropetium_20150105_23868, Oropetium_20150105_19590, Oropetium_20150105_03590, Oropetium_20150105_20119, Oropetium_20150105_14029, Oropetium_20150105_24402, Oropetium_20150105_17640, Oropetium_20150105_09522, Oropetium_20150105_10169, Oropetium_20150105_06513, Oropetium_20150105_09733, Oropetium_20150105_24390, Oropetium_20150105_08317, Oropetium_20150105_26204, Oropetium_20150105_02810, Oropetium_20150105_18556, Oropetium_20150105_26916, Oropetium_20150105_19635, Oropetium_20150105_22541, Oropetium_20150105_20290, Oropetium_20150105_04135, Oropetium_20150105_13707,
Oropetium_20150105_02623, Oropetium_20150105_18536, Oropetium_20150105_07110, Oropetium_20150105_13931, Oropetium_20150105_16154, Oropetium_20150105_25079, Oropetium_20150105_19672, Oropetium_20150105_06679, Oropetium_20150105_16895, Oropetium_20150105_04112, Oropetium_20150105_23528, Oropetium_20150105_08801, Oropetium_20150105_03113, Oropetium_20150105_10974, Oropetium_20150105_24060, Oropetium_20150105_05918, Oropetium_20150105_05307, Oropetium_20150105_02640, Oropetium_20150105_23769, Oropetium_20150105_07928, Oropetium_20150105_03964, Oropetium_20150105_17229, Oropetium_20150105_00793, Oropetium_20150105_04288, Oropetium_20150105_08678,
Oropetium_20150105_09334, Oropetium_20150105_17946, Oropetium_20150105_24749, Oropetium_20150105_10445, Oropetium_20150105_10723, Oropetium_20150105_20041, Oropetium_20150105_25819, Oropetium_20150105_13658, Oropetium_20150105_05102, Oropetium_20150105_15270, Oropetium_20150105_13464, Oropetium_20150105_07177, Oropetium_20150105_20574, Oropetium_20150105_04509, Oropetium_20150105_11523, Oropetium_20150105_23147, Oropetium_20150105_11900, Oropetium_20150105_07890, Oropetium_20150105_26821, Oropetium_20150105_15871, Oropetium_20150105_14815, Oropetium_20150105_17084, Oropetium_20150105_24812, Oropetium_20150105_20601, Oropetium_20150105_23385,
Oropetium_20150105_01552, Oropetium_20150105_15792, Oropetium_20150105_10050, Oropetium_20150105_20884, Oropetium_20150105_01071, Oropetium_20150105_10201, Oropetium_20150105_08395, Oropetium_20150105_28215, Oropetium_20150105_04357, Oropetium_20150105_24926, Oropetium_20150105_27792, Oropetium_20150105_26719, Oropetium_20150105_04888, Oropetium_20150105_25600, Oropetium_20150105_09491, Oropetium_20150105_01857, Oropetium_20150105_19456, Oropetium_20150105_04785, Oropetium_20150105_13680, Oropetium_20150105_00754, Oropetium_20150105_07709, Oropetium_20150105_24506, Oropetium_20150105_24127, Oropetium_20150105_01824, Oropetium_20150105_12234,
Oropetium_20150105_12323, Oropetium_20150105_15392, Oropetium_20150105_01094, Oropetium_20150105_04732, Oropetium_20150105_18836, Oropetium_20150105_28424, Oropetium_20150105_06114, Oropetium_20150105_22868, Oropetium_20150105_11125, Oropetium_20150105_15092, Oropetium_20150105_08414, Oropetium_20150105_19504, Oropetium_20150105_03688, Oropetium_20150105_16474, Oropetium_20150105_18459, Oropetium_20150105_17518, Oropetium_20150105_01774, Oropetium_20150105_03295, Oropetium_20150105_22586, Oropetium_20150105_17924, Oropetium_20150105_17405, Oropetium_20150105_19057, Oropetium_20150105_19304, Oropetium_20150105_04197, Oropetium_20150105_07498,
Oropetium_20150105_16785, Oropetium_20150105_17271, Oropetium_20150105_26152, Oropetium_20150105_21283, Oropetium_20150105_16114, Oropetium_20150105_24052, Oropetium_20150105_22748, Oropetium_20150105_02979, Oropetium_20150105_27622, Oropetium_20150105_26212, Oropetium_20150105_26565, Oropetium_20150105_28205, Oropetium_20150105_26816, Oropetium_20150105_03326, Oropetium_20150105_14696, Oropetium_20150105_12678, Oropetium_20150105_28049, Oropetium_20150105_26293, Oropetium_20150105_19557, Oropetium_20150105_15525, Oropetium_20150105_19023, Oropetium_20150105_27218, Oropetium_20150105_24001, Oropetium_20150105_18423, Oropetium_20150105_24570,
Oropetium_20150105_18378, Oropetium_20150105_01221, Oropetium_20150105_25656, Oropetium_20150105_21884, Oropetium_20150105_24693, Oropetium_20150105_06443, Oropetium_20150105_11381, Oropetium_20150105_10737, Oropetium_20150105_25723, Oropetium_20150105_22989, Oropetium_20150105_13636, Oropetium_20150105_18954, Oropetium_20150105_18832, Oropetium_20150105_27739, Oropetium_20150105_20390, Oropetium_20150105_15690, Oropetium_20150105_11348, Oropetium_20150105_06983, Oropetium_20150105_22128, Oropetium_20150105_01657, Oropetium_20150105_03560, Oropetium_20150105_21082, Oropetium_20150105_04731, Oropetium_20150105_25718, Oropetium_20150105_11907,
Oropetium_20150105_03836, Oropetium_20150105_18347, Oropetium_20150105_14033, Oropetium_20150105_09831, Oropetium_20150105_23895, Oropetium_20150105_22843, Oropetium_20150105_18628, Oropetium_20150105_00304, Oropetium_20150105_05115, Oropetium_20150105_01768, Oropetium_20150105_11695, Oropetium_20150105_17827, Oropetium_20150105_09793, Oropetium_20150105_23168, Oropetium_20150105_19268, Oropetium_20150105_17846, Oropetium_20150105_06655, Oropetium_20150105_00407, Oropetium_20150105_00479, Oropetium_20150105_19954, Oropetium_20150105_25028, Oropetium_20150105_15055, Oropetium_20150105_12654, Oropetium_20150105_28392, Oropetium_20150105_01521,
Oropetium_20150105_01376, Oropetium_20150105_18251, Oropetium_20150105_00860, Oropetium_20150105_18926, Oropetium_20150105_20510, Oropetium_20150105_25998, Oropetium_20150105_04741, Oropetium_20150105_23404, Oropetium_20150105_11558, Oropetium_20150105_21520, Oropetium_20150105_25574, Oropetium_20150105_24595, Oropetium_20150105_18016, Oropetium_20150105_01060, Oropetium_20150105_22191, Oropetium_20150105_04850, Oropetium_20150105_05128, Oropetium_20150105_28157, Oropetium_20150105_26158, Oropetium_20150105_07174, Oropetium_20150105_02263, Oropetium_20150105_24504, Oropetium_20150105_17210, Oropetium_20150105_28348, Oropetium_20150105_18434,
Oropetium_20150105_13273, Oropetium_20150105_22549, Oropetium_20150105_17215, Oropetium_20150105_01694, Oropetium_20150105_26521, Oropetium_20150105_24427, Oropetium_20150105_24109, Oropetium_20150105_05439, Oropetium_20150105_05545, Oropetium_20150105_25807, Oropetium_20150105_20630, Oropetium_20150105_05827, Oropetium_20150105_19477, Oropetium_20150105_25481, Oropetium_20150105_26139, Oropetium_20150105_09820, Oropetium_20150105_14539, Oropetium_20150105_21422, Oropetium_20150105_17851, Oropetium_20150105_08673, Oropetium_20150105_00320, Oropetium_20150105_00395, Oropetium_20150105_16373, Oropetium_20150105_07101, Oropetium_20150105_10149,
Oropetium_20150105_11361, Oropetium_20150105_19172, Oropetium_20150105_02587, Oropetium_20150105_15054, Oropetium_20150105_06597, Oropetium_20150105_07092, Oropetium_20150105_19554, Oropetium_20150105_11668, Oropetium_20150105_10879, Oropetium_20150105_03383, Oropetium_20150105_19608, Oropetium_20150105_21472, Oropetium_20150105_22335, Oropetium_20150105_05704, Oropetium_20150105_03470, Oropetium_20150105_09815, Oropetium_20150105_22922, Oropetium_20150105_03606, Oropetium_20150105_23814, Oropetium_20150105_10802, Oropetium_20150105_00412, Oropetium_20150105_14038, Oropetium_20150105_18125, Oropetium_20150105_11298, Oropetium_20150105_14773,
Oropetium_20150105_20335, Oropetium_20150105_17606, Oropetium_20150105_05174, Oropetium_20150105_18258, Oropetium_20150105_11706, Oropetium_20150105_15930, Oropetium_20150105_24358, Oropetium_20150105_11168, Oropetium_20150105_15546, Oropetium_20150105_05738, Oropetium_20150105_05345, Oropetium_20150105_25127, Oropetium_20150105_26586, Oropetium_20150105_15651, Oropetium_20150105_17326, Oropetium_20150105_23997, Oropetium_20150105_25652, Oropetium_20150105_13084, Oropetium_20150105_06897, Oropetium_20150105_20432, Oropetium_20150105_10708, Oropetium_20150105_13136, Oropetium_20150105_17057, Oropetium_20150105_03807, Oropetium_20150105_19219,
Oropetium_20150105_22887, Oropetium_20150105_16067, Oropetium_20150105_22526, Oropetium_20150105_25711, Oropetium_20150105_03607, Oropetium_20150105_18843, Oropetium_20150105_01494, Oropetium_20150105_08431, Oropetium_20150105_14671, Oropetium_20150105_28399, Oropetium_20150105_19480, Oropetium_20150105_02915, Oropetium_20150105_08329, Oropetium_20150105_24654, Oropetium_20150105_19893, Oropetium_20150105_22181, Oropetium_20150105_03298, Oropetium_20150105_06295, Oropetium_20150105_13343, Oropetium_20150105_03451, Oropetium_20150105_17507, Oropetium_20150105_06873, Oropetium_20150105_09609, Oropetium_20150105_18304, Oropetium_20150105_08417,
Oropetium_20150105_04490, Oropetium_20150105_02033, Oropetium_20150105_23050, Oropetium_20150105_13278, Oropetium_20150105_11335, Oropetium_20150105_09367, Oropetium_20150105_21382, Oropetium_20150105_01341, Oropetium_20150105_08581, Oropetium_20150105_19476, Oropetium_20150105_17045, Oropetium_20150105_13150, Oropetium_20150105_00059, Oropetium_20150105_18344, Oropetium_20150105_04834, Oropetium_20150105_27741, Oropetium_20150105_27219, Oropetium_20150105_27985, Oropetium_20150105_17661, Oropetium_20150105_23217, Oropetium_20150105_00413, Oropetium_20150105_14355, Oropetium_20150105_10401, Oropetium_20150105_16583, Oropetium_20150105_28266,
Oropetium_20150105_12027, Oropetium_20150105_17737, Oropetium_20150105_13694, Oropetium_20150105_23856, Oropetium_20150105_16161, Oropetium_20150105_07478, Oropetium_20150105_08796, Oropetium_20150105_11186, Oropetium_20150105_27104, Oropetium_20150105_13186, Oropetium_20150105_11520, Oropetium_20150105_01863, Oropetium_20150105_22088, Oropetium_20150105_22636, Oropetium_20150105_10687, Oropetium_20150105_16107, Oropetium_20150105_01812, Oropetium_20150105_02433, Oropetium_20150105_13912, Oropetium_20150105_00912, Oropetium_20150105_18020, Oropetium_20150105_05436, Oropetium_20150105_09572, Oropetium_20150105_25944, Oropetium_20150105_12374,
Oropetium_20150105_09538, Oropetium_20150105_02380, Oropetium_20150105_09222, Oropetium_20150105_28198, Oropetium_20150105_27223, Oropetium_20150105_20492, Oropetium_20150105_10166, Oropetium_20150105_22158, Oropetium_20150105_05572, Oropetium_20150105_20555, Oropetium_20150105_18271, Oropetium_20150105_08393, Oropetium_20150105_20734, Oropetium_20150105_27771, Oropetium_20150105_11245, Oropetium_20150105_02605, Oropetium_20150105_23159, Oropetium_20150105_08906, Oropetium_20150105_21506, Oropetium_20150105_23677, Oropetium_20150105_00598, Oropetium_20150105_04304, Oropetium_20150105_21697, Oropetium_20150105_15921, Oropetium_20150105_24897,
Oropetium_20150105_00037, Oropetium_20150105_04774, Oropetium_20150105_15286, Oropetium_20150105_13050, Oropetium_20150105_26227, Oropetium_20150105_12074, Oropetium_20150105_21062, Oropetium_20150105_16822, Oropetium_20150105_01456, Oropetium_20150105_11455, Oropetium_20150105_05981, Oropetium_20150105_19555, Oropetium_20150105_14327, Oropetium_20150105_10894, Oropetium_20150105_00485, Oropetium_20150105_26335, Oropetium_20150105_15549, Oropetium_20150105_05455, Oropetium_20150105_25855, Oropetium_20150105_08899, Oropetium_20150105_01971, Oropetium_20150105_13380, Oropetium_20150105_25414, Oropetium_20150105_18031, Oropetium_20150105_11409,
Oropetium_20150105_12072, Oropetium_20150105_02684, Oropetium_20150105_11146, Oropetium_20150105_03192, Oropetium_20150105_16696, Oropetium_20150105_24081, Oropetium_20150105_12631, Oropetium_20150105_12071, Oropetium_20150105_19887, Oropetium_20150105_04958, Oropetium_20150105_02525, Oropetium_20150105_26371, Oropetium_20150105_14713, Oropetium_20150105_12196, Oropetium_20150105_26101
